Cholesterol biosynthesis in Liparis tanakae

Class: Steroid biosynthesis. Proteins placed by automatic annotation (unreviewed entries).

Member: Delta(14)-sterol reductase (EC 1.3.1.70). Genes: Lbr_1 (EYF80_052948, A0A4Z2F989)
  4,4-dimethyl-5alpha-cholesta-8,24-dien-3beta-ol + NADP(+) = 4,4-dimethyl-5alpha-cholesta-8,14,24-trien-3beta-ol + NADPH + H(+) [RHEA:18561]
  5alpha-cholest-8,14-dien-3beta-ol + NADPH + H(+) = 5alpha-cholest-8-en-3beta-ol + NADP(+) [RHEA:46456]
  4,4-dimethyl-8,14-cholestadien-3beta-ol + NADPH + H(+) = 4,4-dimethyl-5alpha-cholest-8-en-3beta-ol + NADP(+) [RHEA:46812]
Member: diphosphomevalonate decarboxylase (EC 4.1.1.33). Genes: mvd (EYF80_014872, A0A4Z2IC76)
  (R)-5-diphosphomevalonate + ATP = isopentenyl diphosphate + ADP + CO2 + phosphate [RHEA:23732]
Member: 7-dehydrocholesterol reductase (EC 1.3.1.21). Genes: dhcr7 (EYF80_031573, A0A4Z2GZL0)
  cholesterol + NADP(+) = 7-dehydrocholesterol + NADPH + H(+) [RHEA:23984]
  7-dehydrodesmosterol + NADPH + H(+) = desmosterol + NADP(+) [RHEA:46740]
